DNA damage response > DNA damage sensing and signalling > DNA damage checkpoint activation > 9-1-1 DNA damage sensor complex > component HUS1
Schrenkiella parvula, MapMan bin assignment (PLAZA 5.0)

Identifier: 14.1.3.2.3
Parent bin: DNA damage response > DNA damage sensing and signalling > DNA damage checkpoint activation > 9-1-1 DNA damage sensor complex

Genes assigned to this bin (1):
- Sp1g39080
